One subsystem of Gut microbiome atlas model msp_0443, a genome-scale metabolic model of unclassified Parabacteroides (metagenomic species pangenome msp_0443): 3 reactions.
The model file names no subsystems; reactions are grouped by the subsystem or pathway that their identifiers have in BiGG, VMH, KEGG or MetaCyc, so a group may be only a fragment of its pathway.

- H2O + NADP + 2,4-Diaminopentanoate <=> NADPH + NH3 + H+ + 2-Amino-4-oxopentanoate in the cytosol. D-threo-2,4-diaminopentanoate:NADP+ oxidoreductase(phosphorylating) (EC 1.2.1.12, 1.4.1.12), no gene assigned.
- D-Ornithine + 2-Oxo acid <=> H+ + 2-Oxo-5-aminovalerate + D-Amino acid in the cytosol. D-Ornithine:2-oxoglutarate aminotransferase (EC 2.6.1.21), no gene assigned.
- D-Arginine + 2-Oxo acid <=> H+ + 2-Oxo-5-guanidinopentanoate + D-Amino acid in the cytosol. D-Arginine:2-oxoglutarate aminotransferase (EC 2.6.1.21), no gene assigned.

Subsystem: D-Arginine and D-ornithine metabolism